Pantothenate biosynthesis III

Organism: Medicago truncatula
Source: Plant Reactome R-MTR-1119568; GO: pantothenate biosynthetic process (GO:0015940)

Inferred computationally, by protein orthology, from the curated rice pathway; names of forms and residue numbers follow that pathway's proteins.

Part of: Cofactor biosyntheses

Steps:

Reaction 1: pantoyl lactone+beta-alanine->pantothenate
Equation: pantoyl lactone + b-Ala -> PanK
Compartment: cytosol
Catalyst: LOC11410880, pantoate-beta-alanine ligase activity (EC 6.3.2.1)
Where:
  pantoyl lactone = (R)-pantolactone
  b-Ala = beta-alanine zwitterion
  PanK = (R)-pantothenate
Leads on, in another pathway, to: Pantothenate kinase (in Pantothenate and coenzyme A biosynthesis III)

Members (1): LOC11410880